Tetrahydrofolate interconversion in Aneurinibacillus danicus

Class: One-carbon metabolism. Proteins placed by automatic annotation (unreviewed entries).

Member: glycine hydroxymethyltransferase (EC 2.1.2.1). Genes: glyA (ADA01nite_19120, A0A511VB36)
  (6R)-5,10-methylene-5,6,7,8-tetrahydrofolate + glycine + H2O = (6S)-5,6,7,8-tetrahydrofolate + L-serine [RHEA:15481]
Member: methylenetetrahydrofolate dehydrogenase (NADP(+)) (EC 1.5.1.5); methenyltetrahydrofolate cyclohydrolase (EC 3.5.4.9). Genes: folD (ADA01nite_02770, A0A511V1M4)
  (6R)-5,10-methylene-5,6,7,8-tetrahydrofolate + NADP(+) = (6R)-5,10-methenyltetrahydrofolate + NADPH [RHEA:22812]
  (6R)-5,10-methenyltetrahydrofolate + H2O = (6R)-10-formyltetrahydrofolate + H(+) [RHEA:23700]
Other members. Genes: yitJ (ADA01nite_03510, A0A511V476)
